A KEGG organism pathway
Organism: Roseateles amylovorans (Prokaryotes > Bacteria > Betaproteobacteria > Roseateles)
Genes are placed on KEGG's reference pathway by orthology. The organism may not use every step.

## Reaction sequence 1
1) L-Glutamate => N-Acetyl-L-glutamate. Acetyl-CoA + L-Glutamate <=> CoA + N-Acetyl-L-glutamate (R00259, EC 2.3.1.1). Catalysed by glutamate N-acetyltransferase / amino-acid N-acetyltransferase: argJ (N4261_07525); amino-acid N-acetyltransferase: argA (N4261_18570).
2) N-Acetyl-L-glutamate => N-Acetyl-L-glutamate 5-phosphate. ATP + N-Acetyl-L-glutamate <=> ADP + N-Acetyl-L-glutamate 5-phosphate (R02649, EC 2.7.2.8). Catalysed by acetylglutamate kinase: argB (N4261_07395).
3) N-Acetyl-L-glutamate 5-phosphate => N-Acetyl-L-glutamate 5-semialdehyde. N-Acetyl-L-glutamate 5-semialdehyde + Orthophosphate + NADP+ <=> N-Acetyl-L-glutamate 5-phosphate + NADPH + H+ (R03443, EC 1.2.1.38). Catalysed by N-acetyl-gamma-glutamyl-phosphate reductase: argC (N4261_00535).
4) N-Acetyl-L-glutamate 5-semialdehyde => N-Acetylornithine. N-Acetylornithine + 2-Oxoglutarate <=> N-Acetyl-L-glutamate 5-semialdehyde + L-Glutamate (R02283, EC 2.6.1.11). Catalysed by acetylornithine/N-succinyldiaminopimelate aminotransferase: N4261_11335.
5) N-Acetylornithine <=> L-Ornithine. N-Acetylornithine + L-Glutamate <=> L-Ornithine + N-Acetyl-L-glutamate (R02282, EC 2.3.1.35). Catalysed by glutamate N-acetyltransferase / amino-acid N-acetyltransferase: argJ.

## Reaction sequence 2
1) Carbamoyl phosphate + L-Ornithine => L-Citrulline. Carbamoyl phosphate + L-Ornithine <=> Orthophosphate + L-Citrulline (R01398, EC 2.1.3.3). Catalysed by ornithine carbamoyltransferase: argF (N4261_11330).
2) L-Citrulline + L-Aspartate => N-(L-Arginino)succinate. ATP + L-Citrulline + L-Aspartate <=> AMP + Diphosphate + N-(L-Arginino)succinate (R01954, EC 6.3.4.5). Catalysed by argininosuccinate synthase: argG (N4261_00820).
3) N-(L-Arginino)succinate => L-Arginine + Fumarate. N-(L-Arginino)succinate <=> Fumarate + L-Arginine (R01086, EC 4.3.2.1). Catalysed by argininosuccinate lyase: argH (N4261_18420).

## Further reactions
L-Glutamine => Carbamoyl phosphate. 2 ATP + L-Glutamine + HCO3- + H2O <=> 2 ADP + Orthophosphate + L-Glutamate + Carbamoyl phosphate (R00575, EC 6.3.5.5). Catalysed by carbamoyl-phosphate synthase large subunit: carB (N4261_15440); carbamoyl-phosphate synthase small subunit: carA (N4261_15445).
L-Arginine => L-Ornithine + Urea. L-Arginine + H2O <=> L-Ornithine + Urea (R00551, EC 3.5.3.1). Catalysed by arginase: rocF (N4261_06470).
L-Glutamate <=> Ammonia. L-Glutamate + NAD+ + H2O <=> 2-Oxoglutarate + Ammonia + NADH + H+ (R00243, EC 1.4.1.3). Catalysed by glutamate dehydrogenase (NAD(P)+): N4261_25960.
L-Glutamate <=> Ammonia. L-Glutamate + NADP+ + H2O <=> 2-Oxoglutarate + Ammonia + NADPH + H+ (R00248, EC 1.4.1.3). Catalysed by glutamate dehydrogenase (NAD(P)+): N4261_25960.
L-Glutamine => Ammonia. L-Glutamine + H2O <=> L-Glutamate + Ammonia (R00256, EC 6.3.5.5). Catalysed by carbamoyl-phosphate synthase large subunit: carB; carbamoyl-phosphate synthase small subunit: carA.
Urea => Ammonia + HCO3-. Urea + 2 H2O <=> HCO3- + 2 Ammonia (R13420, EC 3.5.1.5). Catalysed by urease subunit alpha: ureC (N4261_06670); urease subunit beta: N4261_06665; urease subunit gamma: ureA (N4261_06655).
2-Oxoglutarate => L-Glutamate. L-Alanine + 2-Oxoglutarate <=> Pyruvate + L-Glutamate (R00258, EC 2.6.1.2). Catalysed by alanine-synthesizing transaminase: N4261_11655.

## Compounds on the reference map, across all species
CO2; Ammonia; L-Glutamate; 2-Oxoglutarate; L-Aspartate; L-Arginine; L-Glutamine; L-Ornithine; Urea; Fumarate; Carbamoyl phosphate; L-Citrulline; N-Acetylornithine; N-Acetyl-L-glutamate; Urea-1-carboxylate; N-Acetyl-L-glutamate 5-semialdehyde; N-(L-Arginino)succinate; N-Acetyl-L-glutamate 5-phosphate; N-Acetyl-L-citrulline; LysW-L-glutamate; LysW-L-glutamyl 5-phosphate; LysW-L-glutamate 5-semialdehyde; LysW-L-ornithine

This pathway is Arginine biosynthesis - Roseateles amylovorans.
KEGG pathway roi00220
Class: Metabolism > Amino acid metabolism

## Modules complete in this genome
Ornithine biosynthesis, glutamate => ornithine (M00028)
Arginine biosynthesis, ornithine => arginine (M00844)

## Related pathways
Citrate cycle (TCA cycle); Pyrimidine metabolism; Alanine, aspartate and glutamate metabolism; Arginine and proline metabolism; D-Amino acid metabolism; Nitrogen metabolism
